RNA biosynthesis > RNA polymerase II-dependent transcription > transcription co-activation > MEDIATOR complex > head module > component MED6
Cucumis sativus, MapMan bin assignment (MapMan store resource 536)

Identifier: 15.3.4.4.1.1
Parent bin: RNA biosynthesis > RNA polymerase II-dependent transcription > transcription co-activation > MEDIATOR complex > head module

Genes assigned to this bin (1):
- csav3_3g023410
